Trans-cinnamate biosynthesis in Zingiber officinale

Class: Phenylpropanoid metabolism. Proteins placed by automatic annotation (unreviewed entries).

Sub-pathway: trans-cinnamate from L-phenylalanine
Step 1 of 1: phenylalanine ammonia-lyase (EC 4.3.1.24); phenylalanine/tyrosine ammonia-lyase (EC 4.3.1.25). Genes: PAL (A0A8F6YJY0), ZIOFF_026152 (A0A8J5GW13), ZIOFF_021147 (A0A8J5H1F6), ZIOFF_017662 (A0A8J5LK23)
  L-phenylalanine = (E)-cinnamate + NH4(+) [RHEA:21384]
